One subsystem of EMBL GEMs Brevundimonas abyssalis TAR 001, a genome-scale metabolic model of Brevundimonas abyssalis TAR 001: 20 reactions and 2 genes.
The model file names no subsystems; reactions are grouped by the subsystem or pathway that their identifiers have in BiGG, VMH, KEGG or MetaCyc, so a group may be only a fragment of its pathway.

1. 3 Hydroxyacyl ACPCoA Transacylase
   (R)-3-Hydroxydecanoyl-[acyl-carrier protein] + CoA ⇌ Acyl carrier protein + (R)-Hydroxydecanoyl-CoA  (cytosol)

2. 3 Hydroxyacyl ACPCoA Transacylase
   (R)-3-Hydroxytetradecanoyl-[acyl-carrier protein] + CoA ⇌ Acyl carrier protein + (R)-3-hydroxytetradecanoyl-coa  (cytosol)

3. 3 Hydroxyacyl ACPCoA Transacylase
   (R)-3-Hydroxyhexanoyl-[acyl-carrier protein] + CoA ⇌ Acyl carrier protein + (R)-Hydroxyhexanoyl-CoA  (cytosol)

4. PHAPC60
   (R)-Hydroxyhexanoyl-CoA + Medium-chain length Polyhydroxyalkanoate growing. → CoA + C6:0-Medium-chain length Polyhydroxyalkanoate  (cytosol)
   Genes: WP_021696008.1

5. DPHAPC60
   CoA + C6:0-Medium-chain length Polyhydroxyalkanoate → (R)-Hydroxyhexanoyl-CoA + Medium-chain length Polyhydroxyalkanoate growing.  (cytosol)

6. 3R  3 Hydroxyacyl CoANADP oxidoreductase, EC 1.1.1.36
   3-Oxohexanoyl-CoA + H+ + NADPH ⇌ NADP+ + (R)-Hydroxyhexanoyl-CoA  (cytosol)
   Genes: WP_045319094.1

7. PHAPC100
   (R)-Hydroxydecanoyl-CoA + Medium-chain length Polyhydroxyalkanoate growing. → CoA + C10:0-Medium-chain length Polyhydroxyalkanoate.  (cytosol)
   Genes: WP_021696008.1

8. DPHAPC100
   CoA + C10:0-Medium-chain length Polyhydroxyalkanoate. → (R)-Hydroxydecanoyl-CoA + Medium-chain length Polyhydroxyalkanoate growing.  (cytosol)

9. 3R  3 Hydroxyacyl CoANADP oxidoreductase, EC 1.1.1.36
   3-Oxodecanoyl-CoA + H+ + NADPH ⇌ NADP+ + (R)-Hydroxydecanoyl-CoA  (cytosol)
   Genes: WP_045319094.1

10. PHAPC120
   (R)-3-Hydroxydodecanoyl-CoA + Medium-chain length Polyhydroxyalkanoate growing. → CoA + C12:0-Medium-chain length Polyhydroxyalkanoate.  (cytosol)
   Genes: WP_021696008.1

11. DPHAPC120
   CoA + C12:0-Medium-chain length Polyhydroxyalkanoate. → (R)-3-Hydroxydodecanoyl-CoA + Medium-chain length Polyhydroxyalkanoate growing.  (cytosol)

12. PHAPC121
   (R)-Hydroxydodecanoyl-5-en-CoA + Medium-chain length Polyhydroxyalkanoate growing. → CoA + C12:1-Medium-chain length Polyhydroxyalkanoate.  (cytosol)
   Genes: WP_021696008.1

13. DPHAPC121
   CoA + C12:1-Medium-chain length Polyhydroxyalkanoate. → (R)-Hydroxydodecanoyl-5-en-CoA + Medium-chain length Polyhydroxyalkanoate growing.  (cytosol)

14. PHAPC140
   (R)-3-hydroxytetradecanoyl-coa + Medium-chain length Polyhydroxyalkanoate growing. → CoA + C14:0-Medium-chain length Polyhydroxyalkanoate.  (cytosol)
   Genes: WP_021696008.1

15. DPHAPC140
   CoA + C14:0-Medium-chain length Polyhydroxyalkanoate. → (R)-3-hydroxytetradecanoyl-coa + Medium-chain length Polyhydroxyalkanoate growing.  (cytosol)

16. 3R  3 Hydroxyacyl CoANADP oxidoreductase, EC 1.1.1.36
   3-Oxotetradecanoyl-CoA + H+ + NADPH ⇌ NADP+ + (R)-3-hydroxytetradecanoyl-coa  (cytosol)
   Genes: WP_045319094.1

17. PHAPC141
   (R)-3-hydroxy-cis-myristol-7-eoyl-CoA + Medium-chain length Polyhydroxyalkanoate growing. → CoA + C14:1-Medium-chain length Polyhydroxyalkanoate.  (cytosol)
   Genes: WP_021696008.1

18. DPHAPC141
   CoA + C14:1-Medium-chain length Polyhydroxyalkanoate. → (R)-3-hydroxy-cis-myristol-7-eoyl-CoA + Medium-chain length Polyhydroxyalkanoate growing.  (cytosol)

19. PHAPC80
   (R)-Hydroxyoctanoyl-CoA + Medium-chain length Polyhydroxyalkanoate growing. → CoA + C8:0-Medium-chain length Polyhydroxyalkanoate.  (cytosol)
   Genes: WP_021696008.1

20. DPHAPC80
   CoA + C8:0-Medium-chain length Polyhydroxyalkanoate. → (R)-Hydroxyoctanoyl-CoA + Medium-chain length Polyhydroxyalkanoate growing.  (cytosol)

Subsystem: PHAs Metabolism